# Cc10_g04710 targets

Organism: Coffea canephora
Source: PlantRegMap
Method: promoter scan with the factor's binding motif, no further support

Genes with the motif in their promoter (1607):
Cc00_g00110, Cc00_g00160, Cc00_g00190, Cc00_g00260, Cc00_g00280, Cc00_g00460, Cc00_g00600, Cc00_g00750, Cc00_g00900, Cc00_g01000, Cc00_g01570, Cc00_g01860, Cc00_g01980, Cc00_g02330, Cc00_g02490, Cc00_g02500, Cc00_g02930, Cc00_g03050, Cc00_g03900, Cc00_g04040, Cc00_g04250, Cc00_g04360, Cc00_g04570, Cc00_g04750, Cc00_g04810,
Cc00_g04820, Cc00_g05110, Cc00_g05380, Cc00_g06290, Cc00_g06400, Cc00_g06430, Cc00_g06720, Cc00_g06800, Cc00_g08000, Cc00_g08650, Cc00_g08750, Cc00_g08930, Cc00_g08950, Cc00_g08980, Cc00_g08990, Cc00_g09090, Cc00_g09390, Cc00_g10100, Cc00_g10260, Cc00_g10400, Cc00_g10470, Cc00_g10610, Cc00_g10620, Cc00_g10630, Cc00_g10810,
Cc00_g10820, Cc00_g10940, Cc00_g11160, Cc00_g11510, Cc00_g11830, Cc00_g12280, Cc00_g12340, Cc00_g12390, Cc00_g12790, Cc00_g12830, Cc00_g13030, Cc00_g13040, Cc00_g13350, Cc00_g13540, Cc00_g13760, Cc00_g13790, Cc00_g14230, Cc00_g14270, Cc00_g14760, Cc00_g14890, Cc00_g15060, Cc00_g15210, Cc00_g15480, Cc00_g15760, Cc00_g15990,
Cc00_g16010, Cc00_g16340, Cc00_g16450, Cc00_g16530, Cc00_g16860, Cc00_g17020, Cc00_g17040, Cc00_g17190, Cc00_g17670, Cc00_g17750, Cc00_g18130, Cc00_g18370, Cc00_g18380, Cc00_g18590, Cc00_g18800, Cc00_g18850, Cc00_g18990, Cc00_g19150, Cc00_g19280, Cc00_g19520, Cc00_g19550, Cc00_g19600, Cc00_g20010, Cc00_g20060, Cc00_g20260,
Cc00_g20370, Cc00_g20390, Cc00_g20480, Cc00_g21380, Cc00_g21780, Cc00_g21940, Cc00_g21950, Cc00_g22370, Cc00_g23260, Cc00_g23450, Cc00_g23530, Cc00_g23630, Cc00_g23640, Cc00_g23720, Cc00_g24020, Cc00_g24340, Cc00_g24650, Cc00_g24730, Cc00_g24770, Cc00_g24850, Cc00_g24950, Cc00_g25020, Cc00_g25130, Cc00_g25870, Cc00_g26010,
Cc00_g26030, Cc00_g26140, Cc00_g26160, Cc00_g26620, Cc00_g26860, Cc00_g27050, Cc00_g27110, Cc00_g27350, Cc00_g27500, Cc00_g27510, Cc00_g27790, Cc00_g27900, Cc00_g28140, Cc00_g28220, Cc00_g28270, Cc00_g28400, Cc00_g28410, Cc00_g29100, Cc00_g29750, Cc00_g29990, Cc00_g30100, Cc00_g30380, Cc00_g30870, Cc00_g30880, Cc00_g31230,
Cc00_g31390, Cc00_g31440, Cc00_g31630, Cc00_g31890, Cc00_g32060, Cc00_g32130, Cc00_g32720, Cc00_g32750, Cc00_g33450, Cc00_g33590, Cc00_g33760, Cc00_g33770, Cc00_g33800, Cc00_g33960, Cc00_g34160, Cc00_g34230, Cc00_g34290, Cc00_g34690, Cc00_g34870, Cc00_g35320, Cc00_g35330, Cc00_g35450, Cc00_g35520, Cc00_g35530, Cc00_g35990,
Cc01_g00020, Cc01_g00060, Cc01_g00260, Cc01_g00330, Cc01_g00590, Cc01_g01280, Cc01_g01430, Cc01_g01870, Cc01_g02010, Cc01_g02050, Cc01_g02150, Cc01_g02410, Cc01_g02450, Cc01_g02470, Cc01_g02560, Cc01_g02640, Cc01_g02860, Cc01_g02870, Cc01_g03070, Cc01_g03210, Cc01_g03220, Cc01_g03230, Cc01_g03320, Cc01_g03380, Cc01_g03410,
Cc01_g03710, Cc01_g03810, Cc01_g03820, Cc01_g03840, Cc01_g04020, Cc01_g04420, Cc01_g04530, Cc01_g05160, Cc01_g05310, Cc01_g05380, Cc01_g06090, Cc01_g06110, Cc01_g06160, Cc01_g06200, Cc01_g06400, Cc01_g06470, Cc01_g06590, Cc01_g06610, Cc01_g06920, Cc01_g07180, Cc01_g07320, Cc01_g07410, Cc01_g07840, Cc01_g07960, Cc01_g08000,
Cc01_g08160, Cc01_g08270, Cc01_g08300, Cc01_g08530, Cc01_g08570, Cc01_g08790, Cc01_g09010, Cc01_g09020, Cc01_g09050, Cc01_g09090, Cc01_g09460, Cc01_g09550, Cc01_g09630, Cc01_g09710, Cc01_g09720, Cc01_g09980, Cc01_g10000, Cc01_g10520, Cc01_g11220, Cc01_g11270, Cc01_g11940, Cc01_g11990, Cc01_g12000, Cc01_g12050, Cc01_g12280,
Cc01_g12330, Cc01_g12620, Cc01_g12640, Cc01_g12800, Cc01_g12890, Cc01_g12910, Cc01_g12960, Cc01_g13250, Cc01_g13290, Cc01_g13960, Cc01_g14150, Cc01_g14200, Cc01_g14280, Cc01_g14320, Cc01_g14700, Cc01_g14760, Cc01_g14770, Cc01_g14820, Cc01_g14870, Cc01_g14890, Cc01_g15070, Cc01_g15300, Cc01_g15940, Cc01_g16060, Cc01_g16110,
Cc01_g16270, Cc01_g16440, Cc01_g16450, Cc01_g16550, Cc01_g16570, Cc01_g16620, Cc01_g16690, Cc01_g16760, Cc01_g16790, Cc01_g16960, Cc01_g16970, Cc01_g17040, Cc01_g17080, Cc01_g17150, Cc01_g17220, Cc01_g17430, Cc01_g17880, Cc01_g18010, Cc01_g18090, Cc01_g18390, Cc01_g18480, Cc01_g18750, Cc01_g19040, Cc01_g19130, Cc01_g19180,
Cc01_g19360, Cc01_g19380, Cc01_g19810, Cc01_g19880, Cc01_g20000, Cc01_g20320, Cc01_g20360, Cc01_g20560, Cc01_g20870, Cc01_g20900, Cc01_g21160, Cc01_g21210, Cc01_g21250, Cc01_g21270, Cc01_g21350, Cc01_g21380, Cc01_g21470, Cc01_g21490, Cc01_g21560, Cc01_g21590, Cc01_g21610, Cc01_g21650, Cc01_g21660, Cc01_g21810, Cc01_g21880,
Cc01_g21890, Cc02_g00260, Cc02_g00310, Cc02_g00530, Cc02_g00760, Cc02_g00800, Cc02_g00840, Cc02_g00860, Cc02_g00970, Cc02_g01030, Cc02_g01130, Cc02_g01240, Cc02_g01250, Cc02_g01930, Cc02_g02000, Cc02_g02020, Cc02_g02360, Cc02_g02390, Cc02_g02540, Cc02_g02550, Cc02_g02800, Cc02_g02960, Cc02_g03060, Cc02_g03100, Cc02_g03170,
Cc02_g03290, Cc02_g03310, Cc02_g03380, Cc02_g03390, Cc02_g03500, Cc02_g03540, Cc02_g03680, Cc02_g03750, Cc02_g03880, Cc02_g04050, Cc02_g04070, Cc02_g04160, Cc02_g04420, Cc02_g04430, Cc02_g04760, Cc02_g04770, Cc02_g04780, Cc02_g04870, Cc02_g04990, Cc02_g05020, Cc02_g05160, Cc02_g05170, Cc02_g05180, Cc02_g05280, Cc02_g05460,
Cc02_g05550, Cc02_g05560, Cc02_g06030, Cc02_g06370, Cc02_g06450, Cc02_g06460, Cc02_g06500, Cc02_g06540, Cc02_g06830, Cc02_g06840, Cc02_g06880, Cc02_g06930, Cc02_g06980, Cc02_g07000, Cc02_g07050, Cc02_g07260, Cc02_g07610, Cc02_g07850, Cc02_g07950, Cc02_g07970, Cc02_g08390, Cc02_g08570, Cc02_g08610, Cc02_g08660, Cc02_g09260,
Cc02_g09310, Cc02_g09340, Cc02_g09930, Cc02_g10080, Cc02_g10130, Cc02_g10170, Cc02_g10190, Cc02_g10240, Cc02_g10680, Cc02_g10700, Cc02_g10820, Cc02_g10870, Cc02_g11190, Cc02_g11230, Cc02_g11340, Cc02_g11410, Cc02_g11460, Cc02_g11710, Cc02_g12190, Cc02_g12290, Cc02_g12310, Cc02_g12630, Cc02_g12820, Cc02_g13040, Cc02_g13290,
Cc02_g13300, Cc02_g13470, Cc02_g13570, Cc02_g13680, Cc02_g13830, Cc02_g14070, Cc02_g14300, Cc02_g14310, Cc02_g14630, Cc02_g15040, Cc02_g15100, Cc02_g15110, Cc02_g15130, Cc02_g15810, Cc02_g15910, Cc02_g16020, Cc02_g16130, Cc02_g16200, Cc02_g16320, Cc02_g16350, Cc02_g16460, Cc02_g16570, Cc02_g16810, Cc02_g16950, Cc02_g16990,
Cc02_g17270, Cc02_g17590, Cc02_g17600, Cc02_g17630, Cc02_g17660, Cc02_g17860, Cc02_g18300, Cc02_g18310, Cc02_g18350, Cc02_g18370, Cc02_g18520, Cc02_g18530, Cc02_g18540, Cc02_g18550, Cc02_g18650, Cc02_g18660, Cc02_g18890, Cc02_g19000, Cc02_g19010, Cc02_g19020, Cc02_g19030, Cc02_g19040, Cc02_g19050, Cc02_g19060, Cc02_g19090,
Cc02_g19250, Cc02_g19300, Cc02_g19450, Cc02_g19540, Cc02_g19980, Cc02_g20140, Cc02_g20620, Cc02_g20660, Cc02_g20770, Cc02_g21120, Cc02_g21370, Cc02_g21430, Cc02_g21570, Cc02_g21590, Cc02_g21650, Cc02_g21700, Cc02_g21800, Cc02_g21850, Cc02_g22080, Cc02_g22160, Cc02_g22270, Cc02_g22510, Cc02_g22620, Cc02_g22680, Cc02_g22690,
Cc02_g23020, Cc02_g23070, Cc02_g23080, Cc02_g23470, Cc02_g23560, Cc02_g23720, Cc02_g23760, Cc02_g24030, Cc02_g24190, Cc02_g24210, Cc02_g24260, Cc02_g24280, Cc02_g24360, Cc02_g24370, Cc02_g24460, Cc02_g24660, Cc02_g24690, Cc02_g24710, Cc02_g24740, Cc02_g24890, Cc02_g25140, Cc02_g25370, Cc02_g25390, Cc02_g25560, Cc02_g25570,
Cc02_g25580, Cc02_g25830, Cc02_g26180, Cc02_g26290, Cc02_g26510, Cc02_g26570, Cc02_g26880, Cc02_g26890, Cc02_g27010, Cc02_g27070, Cc02_g27410, Cc02_g27580, Cc02_g27730, Cc02_g27960, Cc02_g28020, Cc02_g28150, Cc02_g28380, Cc02_g28460, Cc02_g28480, Cc02_g28760, Cc02_g28820, Cc02_g29350, Cc02_g29640, Cc02_g29660, Cc02_g29730,
Cc02_g29740, Cc02_g30250, Cc02_g30430, Cc02_g30730, Cc02_g30920, Cc02_g31000, Cc02_g31010, Cc02_g31150, Cc02_g31290, Cc02_g31480, Cc02_g31720, Cc02_g32170, Cc02_g32190, Cc02_g32220, Cc02_g32330, Cc02_g32430, Cc02_g32760, Cc02_g33110, Cc02_g33250, Cc02_g33300, Cc02_g33500, Cc02_g33810, Cc02_g33870, Cc02_g34120, Cc02_g34220,
Cc02_g34450, Cc02_g34530, Cc02_g34780, Cc02_g34800, Cc02_g34840, Cc02_g34860, Cc02_g35130, Cc02_g35140, Cc02_g35300, Cc02_g35350, Cc02_g35520, Cc02_g35920, Cc02_g35970, Cc02_g36050, Cc02_g36340, Cc02_g36380, Cc02_g36570, Cc02_g36590, Cc02_g36640, Cc02_g36680, Cc02_g36690, Cc02_g37020, Cc02_g37070, Cc02_g37370, Cc02_g37470,
Cc02_g37630, Cc02_g37830, Cc02_g37950, Cc02_g38030, Cc02_g38240, Cc02_g38430, Cc02_g38560, Cc02_g38570, Cc02_g38670, Cc02_g38740, Cc02_g38910, Cc02_g39030, Cc02_g39070, Cc02_g39390, Cc02_g39680, Cc02_g39890, Cc02_g39930, Cc02_g39990, Cc03_g00040, Cc03_g00050, Cc03_g00070, Cc03_g00160, Cc03_g00260, Cc03_g00280, Cc03_g00290,
Cc03_g00320, Cc03_g00330, Cc03_g00340, Cc03_g00380, Cc03_g00600, Cc03_g00620, Cc03_g00780, Cc03_g01420, Cc03_g01430, Cc03_g01570, Cc03_g01580, Cc03_g01590, Cc03_g01650, Cc03_g01920, Cc03_g01930, Cc03_g02040, Cc03_g02070, Cc03_g02370, Cc03_g02420, Cc03_g02450, Cc03_g02520, Cc03_g02750, Cc03_g03310, Cc03_g03380, Cc03_g03450,
Cc03_g03750, Cc03_g04000, Cc03_g04080, Cc03_g04250, Cc03_g04360, Cc03_g04640, Cc03_g04650, Cc03_g04810, Cc03_g05020, Cc03_g05450, Cc03_g05600, Cc03_g05790, Cc03_g05970, Cc03_g06260, Cc03_g06580, Cc03_g06740, Cc03_g06800, Cc03_g06840, Cc03_g06870, Cc03_g07090, Cc03_g07270, Cc03_g07280, Cc03_g07330, Cc03_g07650, Cc03_g08030,
Cc03_g08290, Cc03_g08380, Cc03_g08490, Cc03_g09140, Cc03_g09170, Cc03_g09180, Cc03_g09230, Cc03_g09520, Cc03_g09600, Cc03_g09610, Cc03_g09930, Cc03_g10050, Cc03_g10120, Cc03_g10150, Cc03_g10460, Cc03_g10720, Cc03_g11000, Cc03_g11050, Cc03_g11090, Cc03_g11110, Cc03_g11180, Cc03_g11390, Cc03_g11500, Cc03_g11670, Cc03_g12200,
Cc03_g12440, Cc03_g12540, Cc03_g12570, Cc03_g12640, Cc03_g13120, Cc03_g13390, Cc03_g13470, Cc03_g13930, Cc03_g14130, Cc03_g14410, Cc03_g14530, Cc03_g14640, Cc03_g14800, Cc03_g15240, Cc03_g15580, Cc03_g15630, Cc03_g16110, Cc04_g00040, Cc04_g00090, Cc04_g00170, Cc04_g00270, Cc04_g00480, Cc04_g00500, Cc04_g00620, Cc04_g00730,
Cc04_g00940, Cc04_g01140, Cc04_g01300, Cc04_g01460, Cc04_g01550, Cc04_g01630, Cc04_g01720, Cc04_g01900, Cc04_g01960, Cc04_g02010, Cc04_g02180, Cc04_g02500, Cc04_g02580, Cc04_g02650, Cc04_g02860, Cc04_g02880, Cc04_g03030, Cc04_g03110, Cc04_g03340, Cc04_g03470, Cc04_g03510, Cc04_g03760, Cc04_g04060, Cc04_g04490, Cc04_g04500,
Cc04_g04520, Cc04_g04700, Cc04_g04890, Cc04_g04920, Cc04_g05560, Cc04_g05790, Cc04_g05820, Cc04_g06030, Cc04_g06260, Cc04_g06300, Cc04_g06470, Cc04_g07070, Cc04_g07180, Cc04_g07340, Cc04_g07470, Cc04_g07750, Cc04_g07840, Cc04_g08000, Cc04_g08100, Cc04_g08480, Cc04_g08570, Cc04_g08590, Cc04_g08940, Cc04_g09280, Cc04_g09430,
Cc04_g09730, Cc04_g09910, Cc04_g10180, Cc04_g10350, Cc04_g10750, Cc04_g10920, Cc04_g11140, Cc04_g11160, Cc04_g11410, Cc04_g11610, Cc04_g11730, Cc04_g11790, Cc04_g11830, Cc04_g11860, Cc04_g11910, Cc04_g12060, Cc04_g12070, Cc04_g12600, Cc04_g12680, Cc04_g12760, Cc04_g12850, Cc04_g13460, Cc04_g13500, Cc04_g13510, Cc04_g13690,
Cc04_g13790, Cc04_g13930, Cc04_g14140, Cc04_g15000, Cc04_g15030, Cc04_g15200, Cc04_g15430, Cc04_g15490, Cc04_g15500, Cc04_g15660, Cc04_g15670, Cc04_g15910, Cc04_g15920, Cc04_g15930, Cc04_g15960, Cc04_g16130, Cc04_g16200, Cc04_g16210, Cc04_g16220, Cc04_g16670, Cc04_g16860, Cc04_g16890, Cc05_g00010, Cc05_g00190, Cc05_g00640,
Cc05_g00830, Cc05_g01110, Cc05_g01120, Cc05_g01290, Cc05_g01700, Cc05_g01820, Cc05_g01900, Cc05_g01980, Cc05_g02040, Cc05_g02050, Cc05_g02680, Cc05_g02840, Cc05_g02880, Cc05_g03090, Cc05_g03350, Cc05_g03550, Cc05_g03690, Cc05_g03930, Cc05_g03960, Cc05_g03970, Cc05_g04340, Cc05_g04470, Cc05_g04490, Cc05_g04600, Cc05_g04790,
Cc05_g04800, Cc05_g05030, Cc05_g05060, Cc05_g05320, Cc05_g05330, Cc05_g05660, Cc05_g05700, Cc05_g05980, Cc05_g06640, Cc05_g06750, Cc05_g07570, Cc05_g07640, Cc05_g07650, Cc05_g07860, Cc05_g08270, Cc05_g08380, Cc05_g08390, Cc05_g08490, Cc05_g08560, Cc05_g08850, Cc05_g09440, Cc05_g09540, Cc05_g09680, Cc05_g09930, Cc05_g10050,
Cc05_g10220, Cc05_g10270, Cc05_g10500, Cc05_g10660, Cc05_g10670, Cc05_g10850, Cc05_g10920, Cc05_g11000, Cc05_g11040, Cc05_g11380, Cc05_g11430, Cc05_g11450, Cc05_g11520, Cc05_g12390, Cc05_g12430, Cc05_g12490, Cc05_g12810, Cc05_g12820, Cc05_g13030, Cc05_g13140, Cc05_g13220, Cc05_g13630, Cc05_g13640, Cc05_g13710, Cc05_g14070,
Cc05_g14380, Cc05_g14760, Cc05_g14830, Cc05_g14970, Cc05_g15180, Cc05_g15450, Cc05_g15500, Cc05_g15580, Cc05_g15740, Cc05_g15760, Cc05_g15870, Cc05_g15890, Cc05_g15930, Cc05_g15940, Cc05_g15950, Cc05_g16250, Cc05_g16300, Cc05_g16430, Cc05_g16500, Cc06_g00170, Cc06_g00230, Cc06_g00300, Cc06_g00340, Cc06_g00500, Cc06_g00600,
Cc06_g00620, Cc06_g00760, Cc06_g00840, Cc06_g00880, Cc06_g00910, Cc06_g00980, Cc06_g01130, Cc06_g01240, Cc06_g01570, Cc06_g01840, Cc06_g01870, Cc06_g01990, Cc06_g02150, Cc06_g02350, Cc06_g02380, Cc06_g02400, Cc06_g02570, Cc06_g02640, Cc06_g02670, Cc06_g02730, Cc06_g02790, Cc06_g02900, Cc06_g03120, Cc06_g03180, Cc06_g03230,
Cc06_g03420, Cc06_g03530, Cc06_g03540, Cc06_g03670, Cc06_g03730, Cc06_g03860, Cc06_g03910, Cc06_g03960, Cc06_g04030, Cc06_g04100, Cc06_g04150, Cc06_g04390, Cc06_g04460, Cc06_g04670, Cc06_g04700, Cc06_g04740, Cc06_g04840, Cc06_g04910, Cc06_g05030, Cc06_g05260, Cc06_g05330, Cc06_g05460, Cc06_g05680, Cc06_g05740, Cc06_g05950,
Cc06_g05960, Cc06_g06130, Cc06_g06260, Cc06_g06320, Cc06_g06380, Cc06_g06390, Cc06_g06480, Cc06_g06570, Cc06_g07010, Cc06_g07060, Cc06_g07080, Cc06_g07290, Cc06_g07370, Cc06_g07470, Cc06_g07740, Cc06_g07810, Cc06_g08070, Cc06_g08140, Cc06_g08180, Cc06_g08410, Cc06_g08630, Cc06_g08640, Cc06_g08650, Cc06_g09000, Cc06_g09070,
Cc06_g09080, Cc06_g09190, Cc06_g09230, Cc06_g09520, Cc06_g09920, Cc06_g10440, Cc06_g10760, Cc06_g10780, Cc06_g10800, Cc06_g10830, Cc06_g10850, Cc06_g10930, Cc06_g11160, Cc06_g11460, Cc06_g11510, Cc06_g11550, Cc06_g11560, Cc06_g11780, Cc06_g11810, Cc06_g11910, Cc06_g11970, Cc06_g12110, Cc06_g12180, Cc06_g12270, Cc06_g12380,
Cc06_g12410, Cc06_g12680, Cc06_g12800, Cc06_g12930, Cc06_g13030, Cc06_g13360, Cc06_g13990, Cc06_g14000, Cc06_g14670, Cc06_g14710, Cc06_g14830, Cc06_g15080, Cc06_g15530, Cc06_g15680, Cc06_g16310, Cc06_g16430, Cc06_g16530, Cc06_g16620, Cc06_g16640, Cc06_g17290, Cc06_g17370, Cc06_g17460, Cc06_g17610, Cc06_g17640, Cc06_g17690,
Cc06_g17850, Cc06_g18430, Cc06_g18540, Cc06_g18590, Cc06_g18940, Cc06_g19080, Cc06_g19130, Cc06_g19340, Cc06_g19970, Cc06_g20180, Cc06_g20470, Cc06_g20550, Cc06_g21360, Cc06_g21470, Cc06_g21740, Cc06_g21930, Cc06_g22080, Cc06_g22150, Cc06_g22370, Cc06_g22380, Cc06_g22870, Cc06_g22890, Cc06_g22900, Cc06_g22950, Cc06_g23030,
Cc07_g00030, Cc07_g00170, Cc07_g00250, Cc07_g00260, Cc07_g00280, Cc07_g00470, Cc07_g00790, Cc07_g00860, Cc07_g00900, Cc07_g01100, Cc07_g01160, Cc07_g01300, Cc07_g01320, Cc07_g01610, Cc07_g01920, Cc07_g01930, Cc07_g02130, Cc07_g02360, Cc07_g02520, Cc07_g02630, Cc07_g02700, Cc07_g02750, Cc07_g02870, Cc07_g03080, Cc07_g03290,
Cc07_g03430, Cc07_g03480, Cc07_g03490, Cc07_g03550, Cc07_g03740, Cc07_g03820, Cc07_g04060, Cc07_g04100, Cc07_g04240, Cc07_g04400, Cc07_g04630, Cc07_g05080, Cc07_g05190, Cc07_g05280, Cc07_g05670, Cc07_g05790, Cc07_g05900, Cc07_g06010, Cc07_g06180, Cc07_g06200, Cc07_g06880, Cc07_g06950, Cc07_g06960, Cc07_g07050, Cc07_g07440,
Cc07_g07590, Cc07_g07670, Cc07_g08060, Cc07_g08130, Cc07_g08170, Cc07_g08310, Cc07_g08370, Cc07_g08390, Cc07_g08410, Cc07_g08430, Cc07_g08450, Cc07_g08690, Cc07_g08770, Cc07_g09050, Cc07_g09180, Cc07_g09280, Cc07_g09330, Cc07_g09340, Cc07_g09360, Cc07_g09380, Cc07_g09600, Cc07_g09620, Cc07_g09630, Cc07_g09770, Cc07_g09780,
Cc07_g10270, Cc07_g10500, Cc07_g10630, Cc07_g10690, Cc07_g10750, Cc07_g11060, Cc07_g11180, Cc07_g11230, Cc07_g11570, Cc07_g11580, Cc07_g11690, Cc07_g11780, Cc07_g11820, Cc07_g12170, Cc07_g12370, Cc07_g12400, Cc07_g12700, Cc07_g12960, Cc07_g13140, Cc07_g13180, Cc07_g13260, Cc07_g13310, Cc07_g13470, Cc07_g13600, Cc07_g13770,
Cc07_g13980, Cc07_g14030, Cc07_g14120, Cc07_g14630, Cc07_g14880, Cc07_g15040, Cc07_g15080, Cc07_g15140, Cc07_g15220, Cc07_g15360, Cc07_g15380, Cc07_g15450, Cc07_g15500, Cc07_g15690, Cc07_g15770, Cc07_g16010, Cc07_g16030, Cc07_g16260, Cc07_g16670, Cc07_g16730, Cc07_g16990, Cc07_g17450, Cc07_g17650, Cc07_g17860, Cc07_g18090,
Cc07_g18160, Cc07_g18330, Cc07_g18410, Cc07_g18520, Cc07_g19070, Cc07_g19110, Cc07_g19240, Cc07_g19280, Cc07_g19490, Cc07_g19680, Cc07_g19820, Cc07_g20300, Cc07_g20430, Cc07_g20470, Cc07_g20990, Cc08_g00100, Cc08_g00110, Cc08_g00150, Cc08_g00220, Cc08_g00310, Cc08_g00460, Cc08_g00530, Cc08_g00580, Cc08_g00680, Cc08_g00740,
Cc08_g00840, Cc08_g00860, Cc08_g00870, Cc08_g01380, Cc08_g01730, Cc08_g01930, Cc08_g02290, Cc08_g02410, Cc08_g02520, Cc08_g02580, Cc08_g02930, Cc08_g03020, Cc08_g03220, Cc08_g03230, Cc08_g03820, Cc08_g04040, Cc08_g04280, Cc08_g04310, Cc08_g04640, Cc08_g04680, Cc08_g04980, Cc08_g05380, Cc08_g05450, Cc08_g05640, Cc08_g05930,
Cc08_g06360, Cc08_g06510, Cc08_g06570, Cc08_g06710, Cc08_g07610, Cc08_g07630, Cc08_g08020, Cc08_g08200, Cc08_g08330, Cc08_g08500, Cc08_g08510, Cc08_g09600, Cc08_g09650, Cc08_g09950, Cc08_g10270, Cc08_g10330, Cc08_g10340, Cc08_g10460, Cc08_g10750, Cc08_g10830, Cc08_g10910, Cc08_g11260, Cc08_g11330, Cc08_g11430, Cc08_g11680,
Cc08_g11760, Cc08_g11790, Cc08_g11900, Cc08_g12180, Cc08_g12320, Cc08_g12400, Cc08_g12550, Cc08_g12900, Cc08_g12970, Cc08_g13010, Cc08_g13020, Cc08_g13050, Cc08_g13300, Cc08_g13310, Cc08_g13520, Cc08_g13580, Cc08_g13680, Cc08_g13900, Cc08_g13970, Cc08_g14000, Cc08_g14170, Cc08_g14420, Cc08_g14490, Cc08_g14660, Cc08_g14670,
Cc08_g14690, Cc08_g15040, Cc08_g15050, Cc08_g15100, Cc08_g15500, Cc08_g15700, Cc08_g16010, Cc08_g16040, Cc08_g16050, Cc08_g16170, Cc08_g16200, Cc08_g16440, Cc08_g16510, Cc08_g16520, Cc08_g16910, Cc08_g16970, Cc08_g17030, Cc08_g17180, Cc09_g00220, Cc09_g00390, Cc09_g00450, Cc09_g00830, Cc09_g01000, Cc09_g01150, Cc09_g01440,
Cc09_g01890, Cc09_g02100, Cc09_g02170, Cc09_g02320, Cc09_g02410, Cc09_g02740, Cc09_g02890, Cc09_g03020, Cc09_g03150, Cc09_g03380, Cc09_g04030, Cc09_g04100, Cc09_g04310, Cc09_g04330, Cc09_g04340, Cc09_g04420, Cc09_g04600, Cc09_g04610, Cc09_g04740, Cc09_g04960, Cc09_g05280, Cc09_g05420, Cc09_g05480, Cc09_g05510, Cc09_g06070,
Cc09_g06120, Cc09_g06160, Cc09_g06170, Cc09_g06240, Cc09_g06500, Cc09_g06600, Cc09_g06640, Cc09_g06650, Cc09_g06810, Cc09_g06930, Cc09_g07100, Cc09_g07170, Cc09_g07280, Cc09_g08020, Cc09_g08060, Cc09_g08070, Cc09_g08860, Cc09_g09380, Cc09_g09590, Cc09_g10300, Cc09_g10400, Cc09_g10530, Cc09_g10580, Cc09_g10660, Cc09_g10710,
Cc09_g10900, Cc10_g00090, Cc10_g00130, Cc10_g00190, Cc10_g00330, Cc10_g00390, Cc10_g00470, Cc10_g00510, Cc10_g00570, Cc10_g00620, Cc10_g00670, Cc10_g00680, Cc10_g00860, Cc10_g01000, Cc10_g01100, Cc10_g01210, Cc10_g01230, Cc10_g01390, Cc10_g01420, Cc10_g01600, Cc10_g01740, Cc10_g01880, Cc10_g01970, Cc10_g02000, Cc10_g02120,
Cc10_g02440, Cc10_g02740, Cc10_g02840, Cc10_g02950, Cc10_g03020, Cc10_g03130, Cc10_g03260, Cc10_g03430, Cc10_g03600, Cc10_g04100, Cc10_g04270, Cc10_g04310, Cc10_g04450, Cc10_g04460, Cc10_g04560, Cc10_g04940, Cc10_g05000, Cc10_g05180, Cc10_g05410, Cc10_g05440, Cc10_g05690, Cc10_g06030, Cc10_g06080, Cc10_g06200, Cc10_g06310,
Cc10_g06480, Cc10_g06610, Cc10_g06700, Cc10_g06770, Cc10_g06870, Cc10_g06970, Cc10_g07050, Cc10_g07080, Cc10_g07100, Cc10_g07340, Cc10_g07440, Cc10_g07720, Cc10_g07830, Cc10_g07940, Cc10_g08610, Cc10_g08800, Cc10_g08910, Cc10_g09110, Cc10_g09270, Cc10_g09680, Cc10_g09810, Cc10_g09910, Cc10_g09940, Cc10_g09990, Cc10_g10430,
Cc10_g10650, Cc10_g10690, Cc10_g10790, Cc10_g10800, Cc10_g10860, Cc10_g11490, Cc10_g11630, Cc10_g11800, Cc10_g12200, Cc10_g12430, Cc10_g12550, Cc10_g12580, Cc10_g12660, Cc10_g12780, Cc10_g12850, Cc10_g12880, Cc10_g12970, Cc10_g13480, Cc10_g13540, Cc10_g13610, Cc10_g13690, Cc10_g13770, Cc10_g13790, Cc10_g14220, Cc10_g14550,
Cc10_g14800, Cc10_g14850, Cc10_g15010, Cc10_g15200, Cc10_g15380, Cc10_g15520, Cc10_g15550, Cc10_g15620, Cc10_g15660, Cc10_g15760, Cc10_g15780, Cc10_g15840, Cc10_g15920, Cc10_g15970, Cc10_g16190, Cc10_g16200, Cc10_g16280, Cc11_g00030, Cc11_g00040, Cc11_g00070, Cc11_g00130, Cc11_g00140, Cc11_g00270, Cc11_g00390, Cc11_g00440,
Cc11_g00590, Cc11_g00690, Cc11_g00920, Cc11_g01110, Cc11_g01190, Cc11_g01300, Cc11_g01410, Cc11_g01450, Cc11_g01520, Cc11_g01670, Cc11_g01900, Cc11_g02320, Cc11_g02420, Cc11_g02600, Cc11_g02610, Cc11_g02680, Cc11_g02710, Cc11_g02720, Cc11_g03040, Cc11_g03150, Cc11_g03230, Cc11_g03340, Cc11_g03360, Cc11_g03550, Cc11_g03930,
Cc11_g03970, Cc11_g03980, Cc11_g04160, Cc11_g04400, Cc11_g04490, Cc11_g04560, Cc11_g04900, Cc11_g04910, Cc11_g05120, Cc11_g05860, Cc11_g05900, Cc11_g06590, Cc11_g06620, Cc11_g06980, Cc11_g07170, Cc11_g07450, Cc11_g08170, Cc11_g08310, Cc11_g08370, Cc11_g08560, Cc11_g09510, Cc11_g09610, Cc11_g09710, Cc11_g09750, Cc11_g09800,
Cc11_g09950, Cc11_g10030, Cc11_g10250, Cc11_g10580, Cc11_g10620, Cc11_g10730, Cc11_g10790, Cc11_g10800, Cc11_g10810, Cc11_g11200, Cc11_g11520, Cc11_g11540, Cc11_g11650, Cc11_g11710, Cc11_g11850, Cc11_g11890, Cc11_g12070, Cc11_g12130, Cc11_g12160, Cc11_g12450, Cc11_g12540, Cc11_g12680, Cc11_g12750, Cc11_g12840, Cc11_g13220,
Cc11_g13290, Cc11_g13320, Cc11_g13470, Cc11_g13620, Cc11_g13800, Cc11_g13920, Cc11_g14000, Cc11_g14250, Cc11_g14310, Cc11_g14420, Cc11_g14910, Cc11_g14970, Cc11_g14990, Cc11_g15040, Cc11_g15080, Cc11_g15600, Cc11_g15610, Cc11_g15630, Cc11_g15700, Cc11_g16090, Cc11_g16130, Cc11_g16140, Cc11_g16170, Cc11_g16260, Cc11_g16610,
Cc11_g16670, Cc11_g16780, Cc11_g16910, Cc11_g17070, Cc11_g17190, Cc11_g17350, Cc11_g17380
